FAD biosynthesis in Legionella norrlandica

Class: Cofactor biosynthesis. Proteins placed by automatic annotation (unreviewed entries).

Sub-pathway: FAD from FMN
Step 1 of 1: FAD synthase (EC 2.7.7.2); riboflavin kinase (EC 2.7.1.26). Genes: EP47_10220 (A0A0A2STT5)
  FMN + ATP + H(+) = FAD + diphosphate [RHEA:17237]
  riboflavin + ATP = FMN + ADP + H(+) [RHEA:14357]
